MapMan bin: Protein biosynthesis > ribosome biogenesis > large ribosomal subunit (LSU) > LSU proteome > component uL15
Species: Cucumis sativus
Database: MapMan bin assignment (MapMan store resource 536)
Identifier: 17.1.2.1.16
Parent bin: Protein biosynthesis > ribosome biogenesis > large ribosomal subunit (LSU) > LSU proteome

Genes assigned to this bin (2):
- csav3_1g008800
- csav3_5g031180
